A KEGG organism pathway
Organism: Fusarium falciforme (Eukaryotes > Fungi > Ascomycetes > Sordariomycetes)
The steps and any description are KEGG's general ones. This genome's genes are matched to them by orthology.

[Reaction sequence 1]
1) Acetyl-CoA + Oxaloacetate <=> Citrate. Citrate + CoA <=> Acetyl-CoA + H2O + Oxaloacetate (R00351, EC 2.3.3.1, 2.3.3.5). Catalysed by citrate synthase: NCS54_00041000, NCS54_00746700.
2) Citrate <=> Isocitrate. Citrate <=> cis-Aconitate + H2O (R01325, EC 4.2.1.3). Catalysed by aconitate hydratase: NCS54_00507100, NCS54_00629400, NCS54_01202200, NCS54_01446200. Then: Isocitrate <=> cis-Aconitate + H2O (R01900, EC 4.2.1.3). Catalysed by aconitate hydratase: NCS54_00507100, NCS54_00629400, NCS54_01202200, NCS54_01446200. Alternatively: Citrate <=> Isocitrate (R01324, EC 4.2.1.3). Catalysed by aconitate hydratase: NCS54_00507100, NCS54_00629400, NCS54_01202200, NCS54_01446200.
3) Isocitrate => 2-Oxoglutarate. Isocitrate + NADP+ <=> Oxalosuccinate + NADPH + H+ (R01899, EC 1.1.1.42). Catalysed by isocitrate dehydrogenase: NCS54_00725200. Then: Oxalosuccinate <=> 2-Oxoglutarate + CO2 (R00268, EC 1.1.1.42). Catalysed by isocitrate dehydrogenase: NCS54_00725200. Alternatively: Isocitrate + NADP+ <=> 2-Oxoglutarate + CO2 + NADPH + H+ (R00267, EC 1.1.1.42). Catalysed by isocitrate dehydrogenase: NCS54_00725200. Alternatively: Isocitrate + NAD+ <=> 2-Oxoglutarate + CO2 + NADH + H+ (R00709, EC 1.1.1.41). Catalysed by isocitrate dehydrogenase (NAD+): NCS54_00220600, NCS54_00274200.
4) 2-Oxoglutarate + Enzyme N6-(lipoyl)lysine => [Dihydrolipoyllysine-residue succinyltransferase] S-succinyldihydrolipoyllysine. 2-Oxoglutarate + Thiamin diphosphate <=> 3-Carboxy-1-hydroxypropyl-ThPP + CO2 (R00621, EC 1.2.4.2). Catalysed by 2-oxoglutarate dehydrogenase E1 component: NCS54_00644500, NCS54_01056900. Then: 3-Carboxy-1-hydroxypropyl-ThPP + Enzyme N6-(lipoyl)lysine <=> [Dihydrolipoyllysine-residue succinyltransferase] S-succinyldihydrolipoyllysine + Thiamin diphosphate (R03316, EC 1.2.4.2). Catalysed by 2-oxoglutarate dehydrogenase E1 component: NCS54_00644500, NCS54_01056900. Alternatively: 2-Oxoglutarate + Enzyme N6-(lipoyl)lysine <=> [Dihydrolipoyllysine-residue succinyltransferase] S-succinyldihydrolipoyllysine + CO2 (R01700, EC 1.2.4.2). Catalysed by 2-oxoglutarate dehydrogenase E1 component: NCS54_00644500, NCS54_01056900.
5) [Dihydrolipoyllysine-residue succinyltransferase] S-succinyldihydrolipoyllysine <=> Succinyl-CoA + Enzyme N6-(dihydrolipoyl)lysine. Succinyl-CoA + Enzyme N6-(dihydrolipoyl)lysine <=> CoA + [Dihydrolipoyllysine-residue succinyltransferase] S-succinyldihydrolipoyllysine (R02570, EC 2.3.1.61). Catalysed by 2-oxoglutarate dehydrogenase E2 component (dihydrolipoamide succinyltransferase): NCS54_00509000, NCS54_00644600.
6) Enzyme N6-(dihydrolipoyl)lysine <=> Enzyme N6-(lipoyl)lysine. Enzyme N6-(dihydrolipoyl)lysine + NAD+ <=> Enzyme N6-(lipoyl)lysine + NADH + H+ (R07618, EC 1.8.1.4). Catalysed by dihydrolipoyl dehydrogenase: NCS54_00511500.
7) Succinyl-CoA <=> Succinate. GTP + Succinate + CoA <=> GDP + Orthophosphate + Succinyl-CoA (R00432, EC 6.2.1.4). Catalysed by succinyl-CoA synthetase alpha subunit: NCS54_00494000, NCS54_01247900; succinyl-CoA synthetase beta subunit: NCS54_00652300. Alternatively: ITP + Succinate + CoA <=> IDP + Orthophosphate + Succinyl-CoA (R00727, EC 6.2.1.4). Catalysed by succinyl-CoA synthetase alpha subunit: NCS54_00494000, NCS54_01247900; succinyl-CoA synthetase beta subunit: NCS54_00652300.
8) Succinate <=> Fumarate. Quinone + Succinate <=> Hydroquinone + Fumarate (R02164, EC 1.3.5.1). Catalysed by succinate dehydrogenase (ubiquinone) flavoprotein subunit: NCS54_00558000; succinate dehydrogenase (ubiquinone) iron-sulfur subunit: NCS54_01029100; succinate dehydrogenase (ubiquinone) cytochrome b560 subunit: NCS54_01004900, NCS54_01253200; succinate dehydrogenase (ubiquinone) membrane anchor subunit: NCS54_00153000.
9) Fumarate <=> (S)-Malate. (S)-Malate <=> Fumarate + H2O (R01082, EC 4.2.1.2). Catalysed by fumarate hydratase, class II: NCS54_00410600.
10) (S)-Malate <=> Oxaloacetate. (S)-Malate + NAD+ <=> Oxaloacetate + NADH + H+ (R00342, EC 1.1.1.37). Catalysed by malate dehydrogenase: NCS54_00811400, NCS54_00846100, NCS54_00884300.

[Further reactions]
* Pyruvate + Thiamin diphosphate => 2-(alpha-Hydroxyethyl)thiamine diphosphate. Pyruvate + Thiamin diphosphate <=> 2-(alpha-Hydroxyethyl)thiamine diphosphate + CO2 (R00014, EC 1.2.4.1). Catalysed by pyruvate dehydrogenase E1 component subunit beta: NCS54_00444900.
* 2-(alpha-Hydroxyethyl)thiamine diphosphate + Enzyme N6-(lipoyl)lysine <=> [Dihydrolipoyllysine-residue acetyltransferase] S-acetyldihydrolipoyllysine + Thiamin diphosphate (R03270, EC 1.2.4.1). Catalysed by pyruvate dehydrogenase E1 component subunit beta: NCS54_00444900.
* [Dihydrolipoyllysine-residue acetyltransferase] S-acetyldihydrolipoyllysine <=> Acetyl-CoA + Enzyme N6-(dihydrolipoyl)lysine. Acetyl-CoA + Enzyme N6-(dihydrolipoyl)lysine <=> CoA + [Dihydrolipoyllysine-residue acetyltransferase] S-acetyldihydrolipoyllysine (R02569, EC 2.3.1.12). Catalysed by pyruvate dehydrogenase E2 component (dihydrolipoyllysine-residue acetyltransferase): NCS54_00807300.
* Acetyl-CoA + Oxaloacetate <=> Citrate. ATP + Citrate + CoA <=> ADP + Orthophosphate + Acetyl-CoA + Oxaloacetate (R00352, EC 2.3.3.8). Catalysed by ATP citrate (pro-S)-lyase: NCS54_00539300.
* Oxaloacetate => Phosphoenolpyruvate. ATP + Oxaloacetate <=> ADP + Phosphoenolpyruvate + CO2 (R00341, EC 4.1.1.49). Catalysed by phosphoenolpyruvate carboxykinase (ATP): NCS54_00378400.
* Pyruvate => Oxaloacetate. ATP + Pyruvate + HCO3- <=> ADP + Orthophosphate + Oxaloacetate (R00344, EC 6.4.1.1). Catalysed by pyruvate carboxylase: NCS54_00550800.

[Compounds on the reference map, across all species]
Pyruvate; Acetyl-CoA; 2-Oxoglutarate; Oxaloacetate; Succinate; Thiamin diphosphate; Phosphoenolpyruvate; Succinyl-CoA; Fumarate; (S)-Malate; Citrate; Isocitrate; cis-Aconitate; 2-(alpha-Hydroxyethyl)thiamine diphosphate; Oxalosuccinate; 3-Carboxy-1-hydroxypropyl-ThPP; Enzyme N6-(lipoyl)lysine; Enzyme N6-(dihydrolipoyl)lysine; [Dihydrolipoyllysine-residue succinyltransferase] S-succinyldihydrolipoyllysine; [Dihydrolipoyllysine-residue acetyltransferase] S-acetyldihydrolipoyllysine

The pathway described above: Citrate cycle (TCA cycle) - Fusarium falciforme
KEGG pathway ffc00020
Class: Metabolism > Carbohydrate metabolism

The citrate cycle (TCA cycle, Krebs cycle) is an important aerobic pathway for the final steps of the oxidation of carbohydrates and fatty acids. The cycle starts with acetyl-CoA, the activated form of acetate, derived from glycolysis and pyruvate oxidation for carbohydrates and from beta oxidation of fatty acids. The two-carbon acetyl group in acetyl-CoA is transferred to the four-carbon compound of oxaloacetate to form the six-carbon compound of citrate. In a series of reactions two carbons in citrate are oxidized to CO2 and the reaction pathway supplies NADH for use in the oxidative phosphorylation and other metabolic processes. The pathway also supplies important precursor metabolites including 2-oxoglutarate. At the end of the cycle the remaining four-carbon part is transformed back to oxaloacetate. According to the genome sequence data, many organisms seem to lack genes for the full cycle, but contain genes for specific segments.

[Modules complete in this genome]
* Citrate cycle, first carbon oxidation, oxaloacetate => 2-oxoglutarate (M00010)
* Citrate cycle, second carbon oxidation, 2-oxoglutarate => oxaloacetate (M00011)
* Citrate cycle (TCA cycle, Krebs cycle) (M00009)

[Related pathways]
* Glycolysis / Gluconeogenesis; Ascorbate and aldarate metabolism; Fatty acid biosynthesis; Fatty acid elongation; Fatty acid degradation; Oxidative phosphorylation; Arginine biosynthesis; Alanine, aspartate and glutamate metabolism; Valine, leucine and isoleucine degradation; Tyrosine metabolism; D-Amino acid metabolism; Glyoxylate and dicarboxylate metabolism
